# EPHB3
Organism: Equus caballus

Ligands in cell-cell communication lists:
- EFNA4: listed by ConnectomeDB2025; inferred from the human pair; PMID 22568954
- EFNB1: listed by ConnectomeDB2025; inferred from the human pair; PMID 22568954
- EFNB2: listed by ConnectomeDB2025; inferred from the human pair; PMID 22568954
- EFNB3: listed by ConnectomeDB2025; inferred from the human pair; PMID 22568954, 9484836